Organism: Homo sapiens

Components:
MAPK8 (Mitogen-activated protein kinase 8, UniProt P45983)
MAPK9 (Mitogen-activated protein kinase 9, UniProt P45984)
DUSP8 (Dual specificity protein phosphatase 8, UniProt Q13202)
FAM110D (Protein FAM110D, UniProt Q8TAY7)
ACBD6 (Acyl-CoA-binding domain-containing protein 6, UniProt Q9BR61)

hu.MAP: huMAP3_12341.1
Evidence: machine learning method evidence used in automatic assertion (ECO:0008004)

Complex: Predicted complex ACBD6-DUSP8-FAM110D-MAPK8 and others
Complex Portal accession: CPX-12604